Glutathione biosynthesis in Falsiroseomonas algicola

Class: Sulfur metabolism. Proteins placed by automatic annotation (unreviewed entries).

Sub-pathway: glutathione from L-cysteine and L-glutamate
Step 2 of 2: glutathione synthase (EC 6.3.2.3). Genes: gshB (G3576_30150, A0A6M1LV10)
  gamma-L-glutamyl-L-cysteine + glycine + ATP = glutathione + ADP + phosphate + H(+) [RHEA:13557]
